Lysine biosynthesis in Sandaracinobacteroides saxicola M6

Genome GCF_014117445.1 (Alphaproteobacteria); 10 of 12 orthologous groups present.

- MetL1, Aspartate kinase (COG0527; EC 2.7.2.4): H3309_RS14485 (WP_182295492.1, 409 aa)
  L-aspartate + ATP = 4-phospho-L-aspartate + ADP
- Asd, Aspartate-semialdehyde dehydrogenase (COG0136; EC 1.2.1.11): H3309_RS06280 (WP_182297888.1, 347 aa)
  L-aspartate 4-semialdehyde + phosphate + NADP(+) = 4-phospho-L-aspartate + NADPH + H(+)
- DapA, 4-hydroxy-tetrahydrodipicolinate synthase (COG0329; EC 4.3.3.7): H3309_RS05655 (WP_243453855.1, 300 aa)
  L-aspartate 4-semialdehyde + pyruvate = (2S,4S)-4-hydroxy-2,3,4,5-tetrahydrodipicolinate + H2O + H(+)
- DapB, 4-hydroxy-tetrahydrodipicolinate reductase (COG0289; EC 1.17.1.8): H3309_RS16305 (WP_182296109.1, 261 aa)
  (1) (S)-2,3,4,5-tetrahydrodipicolinate + NAD(+) + H2O = (2S,4S)-4-hydroxy-2,3,4,5-tetrahydrodipicolinate + NADH + H(+). (2) (S)-2,3,4,5-tetrahydrodipicolinate + NADP(+) + H2O = (2S,4S)-4-hydroxy-2,3,4,5-tetrahydrodipicolinate + NADPH + H(+)
- DapD, Tetrahydrodipicolinate N-succinyltransferase (COG2171; EC 2.3.1.117): H3309_RS12840 (WP_182295084.1, 277 aa)
  (S)-2,3,4,5-tetrahydrodipicolinate + succinyl-CoA + H2O = (S)-2-succinylamino-6-oxoheptanedioate + CoA
- AbgB, N-acetyldiaminopimelate deacetylase (COG1473; EC 3.5.1.47): H3309_RS04730 (WP_182298500.1, 393 aa), H3309_RS06260 (WP_182297884.1, 445 aa), H3309_RS08010 (WP_182298248.1, 437 aa)
  N-acetyl-(2S,6S)-2,6-diaminopimelate + H2O = (2S,6S)-2,6-diaminopimelate + acetate
- DapF, Diaminopimelate epimerase (COG0253; EC 5.1.1.7): H3309_RS11270 (WP_182294804.1, 264 aa)
  (2S,6S)-2,6-diaminopimelate = meso-2,6-diaminopimelate
- LysA, Diaminopimelate decarboxylase (COG0019; EC 4.1.1.20): H3309_RS01905 (WP_182297006.1, 423 aa), H3309_RS05585 (WP_182297764.1, 403 aa), H3309_RS11255 (WP_182294802.1, 408 aa)
  meso-2,6-diaminopimelate + H(+) = L-lysine + CO2
- ARO8, 2-aminoadipate aminotransferase (COG1167; EC 2.6.1.39): H3309_RS01465 (WP_182296852.1, 466 aa)
  L-2-aminoadipate + 2-oxoglutarate = 2-oxoadipate + L-glutamate
- LysX, LysW-2-aminoadipate ligase (COG0189; EC 6.3.2.43): H3309_RS07895 (WP_182298210.1, 273 aa), H3309_RS13910 (WP_182298779.1, 320 aa)
  [amino-group carrier protein]-C-terminal-L-glutamate + L-2-aminoadipate + ATP = [amino-group carrier protein]-C-terminal-N-(1,4-dicarboxybutan-1-yl)-L-glutamine + ADP + phosphate + H(+)
Not found in this genome: Lys2b (COG3320), Saccharopine reductase (COG1748)
